A KEGG organism pathway
Organism: Ursus maritimus (polar bear) (Eukaryotes > Animals > Mammals > Carnivora)
Projected from a reference pathway through KEGG orthologs, so not all of it need apply to this organism.

[Reaction sequence 1]
1. (25S)-3alpha,7alpha,12alpha-Trihydroxy-5beta-cholestan-26-oyl-CoA => (24E)-3alpha,7alpha,12alpha-Trihydroxy-5beta-cholest-24-enoyl-CoA. (25S)-3alpha,7alpha,12alpha-Trihydroxy-5beta-cholestan-26-oyl-CoA + Acceptor <=> (24E)-3alpha,7alpha,12alpha-Trihydroxy-5beta-cholest-24-enoyl-CoA + Reduced acceptor (R08735, EC 1.17.99.3). Catalysed by 3alpha,7alpha,12alpha-trihydroxy-5beta-cholestanoyl-CoA 24-hydroxylase: ACOX2 (103674276).
2. (24E)-3alpha,7alpha,12alpha-Trihydroxy-5beta-cholest-24-enoyl-CoA => (24R,25R)-3alpha,7alpha,12alpha,24-Tetrahydroxy-5beta-cholestanoyl-CoA. (24R,25R)-3alpha,7alpha,12alpha,24-Tetrahydroxy-5beta-cholestanoyl-CoA <=> (24E)-3alpha,7alpha,12alpha-Trihydroxy-5beta-cholest-24-enoyl-CoA + H2O (R04813, EC 4.2.1.107). Catalysed by (3R)-3-hydroxyacyl-CoA dehydrogenase / 3a,7a,12a-trihydroxy-5b-cholest-24-enoyl-CoA hydratase / enoyl-CoA hydratase 2: HSD17B4 (103670554).
3. (24R,25R)-3alpha,7alpha,12alpha,24-Tetrahydroxy-5beta-cholestanoyl-CoA => 3alpha,7alpha,12alpha-Trihydroxy-5beta-24-oxocholestanoyl-CoA. (24R,25R)-3alpha,7alpha,12alpha,24-Tetrahydroxy-5beta-cholestanoyl-CoA + NAD+ <=> 3alpha,7alpha,12alpha-Trihydroxy-5beta-24-oxocholestanoyl-CoA + NADH + H+ (R04812, EC 1.1.1.-). Catalysed by (3R)-3-hydroxyacyl-CoA dehydrogenase / 3a,7a,12a-trihydroxy-5b-cholest-24-enoyl-CoA hydratase / enoyl-CoA hydratase 2: HSD17B4.
4. 3alpha,7alpha,12alpha-Trihydroxy-5beta-24-oxocholestanoyl-CoA => Choloyl-CoA. Propanoyl-CoA + Choloyl-CoA <=> CoA + 3alpha,7alpha,12alpha-Trihydroxy-5beta-24-oxocholestanoyl-CoA (R03719, EC 2.3.1.176). Catalysed by sterol carrier protein 2: SCP2 (103670702).
5. New starting compound: (25S)-3alpha,7alpha-Dihydroxy-5beta-cholestanoyl-CoA => (24E)-3alpha,7alpha-Dihydroxy-5beta-cholest-24-enoyl-CoA. (25S)-3alpha,7alpha-Dihydroxy-5beta-cholestanoyl-CoA + Acceptor <=> (24E)-3alpha,7alpha-Dihydroxy-5beta-cholest-24-enoyl-CoA + Reduced acceptor (R08740, EC 1.17.99.3). Catalysed by 3alpha,7alpha,12alpha-trihydroxy-5beta-cholestanoyl-CoA 24-hydroxylase: ACOX2.
6. (24E)-3alpha,7alpha-Dihydroxy-5beta-cholest-24-enoyl-CoA => (24R,25R)-3alpha,7alpha,24-Trihydroxy-5beta-cholestanoyl-CoA. (24E)-3alpha,7alpha-Dihydroxy-5beta-cholest-24-enoyl-CoA + H2O <=> (24R,25R)-3alpha,7alpha,24-Trihydroxy-5beta-cholestanoyl-CoA (R04809, EC 4.2.1.107). Catalysed by (3R)-3-hydroxyacyl-CoA dehydrogenase / 3a,7a,12a-trihydroxy-5b-cholest-24-enoyl-CoA hydratase / enoyl-CoA hydratase 2: HSD17B4.
7. (24R,25R)-3alpha,7alpha,24-Trihydroxy-5beta-cholestanoyl-CoA => 3alpha,7alpha-Dihydroxy-5beta-24-oxocholestanoyl-CoA. (24R,25R)-3alpha,7alpha,24-Trihydroxy-5beta-cholestanoyl-CoA + NAD+ <=> 3alpha,7alpha-Dihydroxy-5beta-24-oxocholestanoyl-CoA + NADH + H+ (R04810, EC 1.1.1.-). Catalysed by (3R)-3-hydroxyacyl-CoA dehydrogenase / 3a,7a,12a-trihydroxy-5b-cholest-24-enoyl-CoA hydratase / enoyl-CoA hydratase 2: HSD17B4.
8. 3alpha,7alpha-Dihydroxy-5beta-24-oxocholestanoyl-CoA => Chenodeoxycholoyl-CoA. Propanoyl-CoA + Chenodeoxycholoyl-CoA <=> CoA + 3alpha,7alpha-Dihydroxy-5beta-24-oxocholestanoyl-CoA (R04811, EC 2.3.1.176). Catalysed by sterol carrier protein 2: SCP2.

[Reaction sequence 2]
1. Cholic acid => Choloyl-CoA. ATP + Cholic acid + CoA <=> AMP + Diphosphate + Choloyl-CoA (R02794, EC 6.2.1.7). Catalysed by solute carrier family 27 (fatty acid transporter), member 5: SLC27A5 (103677216).
2. Choloyl-CoA => Taurocholate. Choloyl-CoA + Taurine <=> CoA + Taurocholate (R03720, EC 2.3.1.65). Catalysed by bile acid-CoA:amino acid N-acyltransferase: 103678524, BAAT (103678630).
3. From the product of step 1: Choloyl-CoA => Glycocholate. Choloyl-CoA + Glycine <=> CoA + Glycocholate (R03718, EC 2.3.1.65). Catalysed by bile acid-CoA:amino acid N-acyltransferase: 103678524, BAAT.

[Reaction sequence 3 (genes listed for only part of it)]
1. Cholesterol => 7alpha-Hydroxycholesterol. Cholesterol + Oxygen + [Reduced NADPH---hemoprotein reductase] <=> 7alpha-Hydroxycholesterol + [Oxidized NADPH---hemoprotein reductase] + H2O (R01463, EC 1.14.14.23). Catalysed by cholesterol 7alpha-monooxygenase: 103677451.
2. 7alpha-Hydroxycholesterol => 7alpha-Hydroxycholest-4-en-3-one. 7alpha-Hydroxycholesterol + NAD+ <=> 7alpha-Hydroxycholest-4-en-3-one + NADH + H+ (R04263, EC 1.1.1.181). Catalysed by cholest-5-ene-3beta,7alpha-diol 3beta-dehydrogenase: HSD3B7 (103657879).
3. 7alpha-Hydroxycholest-4-en-3-one => 4-Cholesten-7alpha,12alpha-diol-3-one. 7alpha-Hydroxycholest-4-en-3-one + [Reduced NADPH---hemoprotein reductase] + Oxygen <=> 4-Cholesten-7alpha,12alpha-diol-3-one + [Oxidized NADPH---hemoprotein reductase] + H2O (R04826, EC 1.14.14.139). Catalysed by sterol 12-alpha-hydroxylase: 103682072.
4. 4-Cholesten-7alpha,12alpha-diol-3-one => 7alpha,12alpha-Dihydroxy-5beta-cholestan-3-one. 7alpha,12alpha-Dihydroxy-5beta-cholestan-3-one + NADP+ <=> 4-Cholesten-7alpha,12alpha-diol-3-one + NADPH + H+ (R04823, EC 1.3.1.3). Catalysed by 3-oxo-5-beta-steroid 4-dehydrogenase: AKR1D1 (103669050).
5. 7alpha,12alpha-Dihydroxy-5beta-cholestan-3-one => 3alpha,7alpha,12alpha-Trihydroxy-5beta-cholestane. Reaction R04824 or R04825. No gene is listed for this step.
6. 3alpha,7alpha,12alpha-Trihydroxy-5beta-cholestane => 3alpha,7alpha,12alpha,26-Tetrahydroxy-5beta-cholestane. 3alpha,7alpha,12alpha-Trihydroxy-5beta-cholestane + Oxygen + 2 H+ + 2 Reduced adrenal ferredoxin <=> 3alpha,7alpha,12alpha,26-Tetrahydroxy-5beta-cholestane + H2O + 2 Oxidized adrenal ferredoxin (R04807, EC 1.14.15.15). Catalysed by cholestanetriol 26-monooxygenase: 103662754.
7. 3alpha,7alpha,12alpha,26-Tetrahydroxy-5beta-cholestane <=> 3alpha,7alpha,12alpha-Trihydroxy-5beta-cholestan-26-al (R08759, EC 1.14.15.15). Catalysed by cholestanetriol 26-monooxygenase: 103662754.
8. 3alpha,7alpha,12alpha-Trihydroxy-5beta-cholestan-26-al => 3alpha,7alpha,12alpha-Trihydroxy-5beta-cholestanoate. 3alpha,7alpha,12alpha-Trihydroxy-5beta-cholestan-26-al + Oxygen + 2 H+ + 2 Reduced adrenal ferredoxin <=> 3alpha,7alpha,12alpha-Trihydroxy-5beta-cholestanoate + H2O + 2 Oxidized adrenal ferredoxin (R08761, EC 1.14.15.15). Catalysed by cholestanetriol 26-monooxygenase: 103662754.
9. 3alpha,7alpha,12alpha-Trihydroxy-5beta-cholestanoate => (25R)-3alpha,7alpha,12alpha-Trihydroxy-5beta-cholestan-26-oyl-CoA. 3alpha,7alpha,12alpha-Trihydroxy-5beta-cholestanoate + ATP + CoA <=> (25R)-3alpha,7alpha,12alpha-Trihydroxy-5beta-cholestan-26-oyl-CoA + AMP + Diphosphate (R08733, EC 6.2.1.7). Catalysed by solute carrier family 27 (fatty acid transporter), member 5: SLC27A5.
10. (25R)-3alpha,7alpha,12alpha-Trihydroxy-5beta-cholestan-26-oyl-CoA <=> (25S)-3alpha,7alpha,12alpha-Trihydroxy-5beta-cholestan-26-oyl-CoA (R08734, EC 5.1.99.4). Catalysed by alpha-methylacyl-CoA racemase: AMACR (103664857).
11. (25S)-3alpha,7alpha,12alpha-Trihydroxy-5beta-cholestan-26-oyl-CoA => (24E)-3alpha,7alpha,12alpha-Trihydroxy-5beta-cholest-24-enoyl-CoA. Reaction R08735 (ACOX2), as in step 1 of reaction sequence 1.
12. (24E)-3alpha,7alpha,12alpha-Trihydroxy-5beta-cholest-24-enoyl-CoA => (24R,25R)-3alpha,7alpha,12alpha,24-Tetrahydroxy-5beta-cholestanoyl-CoA. Reaction R04813 (HSD17B4), as in step 2 of reaction sequence 1.
13. (24R,25R)-3alpha,7alpha,12alpha,24-Tetrahydroxy-5beta-cholestanoyl-CoA => 3alpha,7alpha,12alpha-Trihydroxy-5beta-24-oxocholestanoyl-CoA. Reaction R04812 (HSD17B4), as in step 3 of reaction sequence 1.
14. 3alpha,7alpha,12alpha-Trihydroxy-5beta-24-oxocholestanoyl-CoA => Choloyl-CoA. Reaction R03719 (SCP2), as in step 4 of reaction sequence 1.
15. Choloyl-CoA => Cholic acid. Choloyl-CoA + H2O <=> Cholic acid + CoA (R07296, EC 3.1.2.27). Catalysed by bile acid-CoA:amino acid N-acyltransferase: 103678524, BAAT; acyl-CoA thioesterase 8: ACOT8 (103669711).
16. From the product of step 2: 7alpha-Hydroxycholest-4-en-3-one => 7alpha-Hydroxy-5beta-cholestan-3-one. 7alpha-Hydroxy-5beta-cholestan-3-one + NADP+ <=> 7alpha-Hydroxycholest-4-en-3-one + NADPH + H+ (R04817, EC 1.3.1.3). Catalysed by 3-oxo-5-beta-steroid 4-dehydrogenase: AKR1D1.
17. 7alpha-Hydroxy-5beta-cholestan-3-one => 3alpha,7alpha-Dihydroxy-5beta-cholestane. Reaction R04818 or R04819. No gene is listed for this step.
18. 3alpha,7alpha-Dihydroxy-5beta-cholestane => 3alpha,7alpha,26-Trihydroxy-5beta-cholestane. 3alpha,7alpha-Dihydroxy-5beta-cholestane + Oxygen + 2 H+ + 2 Reduced adrenal ferredoxin <=> 3alpha,7alpha,26-Trihydroxy-5beta-cholestane + H2O + 2 Oxidized adrenal ferredoxin (R04806, EC 1.14.15.15). Catalysed by cholestanetriol 26-monooxygenase: 103662754.
19. 3alpha,7alpha,26-Trihydroxy-5beta-cholestane <=> 3alpha,7alpha-Dihydroxy-5beta-cholestan-26-al (R08758, EC 1.14.15.15). Catalysed by cholestanetriol 26-monooxygenase: 103662754.
20. 3alpha,7alpha-Dihydroxy-5beta-cholestan-26-al => 3alpha,7alpha-Dihydroxy-5beta-cholestanate. 3alpha,7alpha-Dihydroxy-5beta-cholestan-26-al + Oxygen + 2 H+ + 2 Reduced adrenal ferredoxin <=> 3alpha,7alpha-Dihydroxy-5beta-cholestanate + H2O + 2 Oxidized adrenal ferredoxin (R08760, EC 1.14.15.15). Catalysed by cholestanetriol 26-monooxygenase: 103662754.
21. 3alpha,7alpha-Dihydroxy-5beta-cholestanate => (25R)-3alpha,7alpha-Dihydroxy-5beta-cholestanoyl-CoA. 3alpha,7alpha-Dihydroxy-5beta-cholestanate + ATP + CoA <=> (25R)-3alpha,7alpha-Dihydroxy-5beta-cholestanoyl-CoA + AMP + Diphosphate (R08738, EC 6.2.1.7). Catalysed by solute carrier family 27 (fatty acid transporter), member 5: SLC27A5.
22. (25R)-3alpha,7alpha-Dihydroxy-5beta-cholestanoyl-CoA <=> (25S)-3alpha,7alpha-Dihydroxy-5beta-cholestanoyl-CoA (R08739, EC 5.1.99.4). Catalysed by alpha-methylacyl-CoA racemase: AMACR.
23. (25S)-3alpha,7alpha-Dihydroxy-5beta-cholestanoyl-CoA => (24E)-3alpha,7alpha-Dihydroxy-5beta-cholest-24-enoyl-CoA. Reaction R08740 (ACOX2), as in step 5 of reaction sequence 1.
24. (24E)-3alpha,7alpha-Dihydroxy-5beta-cholest-24-enoyl-CoA => (24R,25R)-3alpha,7alpha,24-Trihydroxy-5beta-cholestanoyl-CoA. Reaction R04809 (HSD17B4), as in step 6 of reaction sequence 1.
25. (24R,25R)-3alpha,7alpha,24-Trihydroxy-5beta-cholestanoyl-CoA => 3alpha,7alpha-Dihydroxy-5beta-24-oxocholestanoyl-CoA. Reaction R04810 (HSD17B4), as in step 7 of reaction sequence 1.
26. 3alpha,7alpha-Dihydroxy-5beta-24-oxocholestanoyl-CoA => Chenodeoxycholoyl-CoA. Reaction R04811 (SCP2), as in step 8 of reaction sequence 1.
27. Chenodeoxycholoyl-CoA => Chenodeoxycholate. Chenodeoxycholate + CoA <=> Chenodeoxycholoyl-CoA + H2O (R03974, EC 3.1.2.27). Catalysed by bile acid-CoA:amino acid N-acyltransferase: 103678524, BAAT; acyl-CoA thioesterase 8: ACOT8.

[Further reactions]
* Cholesterol => Cerebrosterol. Cholesterol + [Reduced NADPH---hemoprotein reductase] + Oxygen <=> Cerebrosterol + [Oxidized NADPH---hemoprotein reductase] + H2O (R07207, EC 1.14.14.25). Catalysed by cholesterol 24-hydroxylase: 103673592.
* Cerebrosterol => (24S)-Cholest-5-ene-3beta,7alpha,24-triol. Cerebrosterol + [Reduced NADPH---hemoprotein reductase] + Oxygen <=> (24S)-Cholest-5-ene-3beta,7alpha,24-triol + [Oxidized NADPH---hemoprotein reductase] + H2O (R07208, EC 1.14.14.26). Catalysed by 24-hydroxycholesterol 7alpha-hydroxylase: 103664036.
* (24S)-Cholest-5-ene-3beta,7alpha,24-triol => 7alpha,24-Dihydroxy-4-cholesten-3-one. (24S)-Cholest-5-ene-3beta,7alpha,24-triol + NAD+ <=> 7alpha,24-Dihydroxy-4-cholesten-3-one + NADH + H+ (R08721, EC 1.1.1.181). Catalysed by cholest-5-ene-3beta,7alpha-diol 3beta-dehydrogenase: HSD3B7.
* Cholesterol => 25-Hydroxycholesterol. Cholesterol + Reduced acceptor + Oxygen <=> 25-Hydroxycholesterol + Acceptor + H2O (R07218, EC 1.14.99.38). Catalysed by cholesterol 25-hydroxylase: CH25H (103661935).
* 25-Hydroxycholesterol => Cholest-5-ene-3beta,7alpha,25-triol. 25-Hydroxycholesterol + [Reduced NADPH---hemoprotein reductase] + Oxygen <=> Cholest-5-ene-3beta,7alpha,25-triol + [Oxidized NADPH---hemoprotein reductase] + H2O (R07209, EC 1.14.14.29). Catalysed by 25/26-hydroxycholesterol 7alpha-hydroxylase: 103677513.
* Cholest-5-ene-3beta,7alpha,25-triol => 7alpha,25-Dihydroxy-4-cholesten-3-one. Cholest-5-ene-3beta,7alpha,25-triol + NAD+ <=> 7alpha,25-Dihydroxy-4-cholesten-3-one + NADH + H+ (R08723, EC 1.1.1.181). Catalysed by cholest-5-ene-3beta,7alpha-diol 3beta-dehydrogenase: HSD3B7.
* Cholesterol => Cholest-5-ene-3beta,26-diol. Cholesterol + Oxygen + 2 H+ + 2 Reduced adrenal ferredoxin <=> Cholest-5-ene-3beta,26-diol + H2O + 2 Oxidized adrenal ferredoxin (R08505, EC 1.14.15.15). Catalysed by cholestanetriol 26-monooxygenase: 103662754.
* Cholest-5-ene-3beta,26-diol => 7alpha,27-Dihydroxycholesterol. Cholest-5-ene-3beta,26-diol + [Reduced NADPH---hemoprotein reductase] + Oxygen <=> 7alpha,27-Dihydroxycholesterol + [Oxidized NADPH---hemoprotein reductase] + H2O (R07372, EC 1.14.14.23, 1.14.14.29). Catalysed by cholesterol 7alpha-monooxygenase: 103677451; 25/26-hydroxycholesterol 7alpha-hydroxylase: 103677513.
* 7alpha,27-Dihydroxycholesterol => 7alpha,26-Dihydroxy-4-cholesten-3-one. 7alpha,27-Dihydroxycholesterol + NAD+ <=> 7alpha,26-Dihydroxy-4-cholesten-3-one + NADH + H+ (R08724, EC 1.1.1.181). Catalysed by cholest-5-ene-3beta,7alpha-diol 3beta-dehydrogenase: HSD3B7.
* 3beta-Hydroxy-5-cholestenoate => 3beta,7alpha-Dihydroxy-5-cholestenoate. 3beta-Hydroxy-5-cholestenoate + Oxygen + NADPH + H+ <=> 3beta,7alpha-Dihydroxy-5-cholestenoate + NADP+ + H2O (R08727, EC 1.14.14.29). Catalysed by 25/26-hydroxycholesterol 7alpha-hydroxylase: 103677513.
* 3beta,7alpha-Dihydroxy-5-cholestenoate => 7alpha-Hydroxy-3-oxo-4-cholestenoate. 3beta,7alpha-Dihydroxy-5-cholestenoate + NAD+ <=> 7alpha-Hydroxy-3-oxo-4-cholestenoate + NADH + H+ (R08728, EC 1.1.1.181). Catalysed by cholest-5-ene-3beta,7alpha-diol 3beta-dehydrogenase: HSD3B7.
* 3alpha,7alpha-Dihydroxy-5beta-cholestane => 3alpha,7alpha,12alpha-Trihydroxy-5beta-cholestane. 3alpha,7alpha-Dihydroxy-5beta-cholestane + [Reduced NADPH---hemoprotein reductase] + Oxygen <=> 3alpha,7alpha,12alpha-Trihydroxy-5beta-cholestane + [Oxidized NADPH---hemoprotein reductase] + H2O (R07204, EC 1.14.14.139). Catalysed by sterol 12-alpha-hydroxylase: 103682072.
* Glycine + Chenodeoxycholoyl-CoA => Glycochenodeoxycholate. Chenodeoxycholoyl-CoA + Glycine <=> Glycochenodeoxycholate + CoA (R08744, EC 2.3.1.65). Catalysed by bile acid-CoA:amino acid N-acyltransferase: 103678524, BAAT.
* Chenodeoxycholate => Chenodeoxycholoyl-CoA. Chenodeoxycholoyl-CoA + AMP + Diphosphate <=> Chenodeoxycholate + CoA + ATP (R08743, EC 6.2.1.7). Catalysed by solute carrier family 27 (fatty acid transporter), member 5: SLC27A5.
* Taurine + Chenodeoxycholoyl-CoA => Taurochenodeoxycholate. Chenodeoxycholoyl-CoA + Taurine <=> Taurochenodeoxycholate + CoA (R08745, EC 2.3.1.65). Catalysed by bile acid-CoA:amino acid N-acyltransferase: 103678524, BAAT.

[Compounds on the reference map, across all species]
Glycine; Cholesterol; Taurine; Cholic acid; 3alpha,7alpha,12alpha-Trihydroxy-5beta-cholestan-26-al; Choloyl-CoA; Glycocholate; Chenodeoxycholate; 7alpha-Hydroxycholesterol; 3alpha,7alpha-Dihydroxy-5beta-cholestanate; 3alpha,7alpha,12alpha-Trihydroxy-5beta-cholestanoate; Taurocholate; Chenodeoxycholoyl-CoA; 3alpha,7alpha,26-Trihydroxy-5beta-cholestane; 3alpha,7alpha-Dihydroxy-5beta-cholestan-26-al; 3alpha,7alpha,12alpha,26-Tetrahydroxy-5beta-cholestane; (24E)-3alpha,7alpha-Dihydroxy-5beta-cholest-24-enoyl-CoA; (24R,25R)-3alpha,7alpha,24-Trihydroxy-5beta-cholestanoyl-CoA; 3alpha,7alpha-Dihydroxy-5beta-24-oxocholestanoyl-CoA; 7alpha-Hydroxy-5beta-cholestan-3-one; 3alpha,7alpha-Dihydroxy-5beta-cholestane; 7alpha,12alpha-Dihydroxy-5beta-cholestan-3-one; 3alpha,7alpha,12alpha-Trihydroxy-5beta-cholestane; 7alpha-Hydroxycholest-4-en-3-one; (24E)-3alpha,7alpha,12alpha-Trihydroxy-5beta-cholest-24-enoyl-CoA; Taurochenodeoxycholate; Glycochenodeoxycholate; 3alpha,7alpha,12alpha-Trihydroxy-5beta-24-oxocholestanoyl-CoA; 5beta-Cyprinolsulfate; 7alpha,27-Dihydroxycholesterol; Cerebrosterol; (24S)-Cholest-5-ene-3beta,7alpha,24-triol; 25-Hydroxycholesterol; Cholest-5-ene-3beta,7alpha,25-triol; Cholest-5-ene-3beta,26-diol; (25R)-3alpha,7alpha,12alpha-Trihydroxy-5beta-cholestan-26-oyl-CoA; (24R,25R)-3alpha,7alpha,12alpha,24-Tetrahydroxy-5beta-cholestanoyl-CoA; 7alpha,24-Dihydroxy-4-cholesten-3-one; 7alpha,25-Dihydroxy-4-cholesten-3-one; 3beta-Hydroxy-5-cholestenoate; 3beta,7alpha-Dihydroxy-5-cholestenoate; 7alpha,26-Dihydroxy-4-cholesten-3-one; 7alpha-Hydroxy-3-oxo-4-cholestenoate; 4-Cholesten-7alpha,12alpha-diol-3-one; (25S)-3alpha,7alpha,12alpha-Trihydroxy-5beta-cholestan-26-oyl-CoA; (25R)-3alpha,7alpha-Dihydroxy-5beta-cholestanoyl-CoA; (25S)-3alpha,7alpha-Dihydroxy-5beta-cholestanoyl-CoA

Name of this pathway: Primary bile acid biosynthesis - Ursus maritimus (polar bear)
KEGG pathway umr00120
Class: Metabolism > Lipid metabolism

Bile acids are steroid carboxylic acids derived from cholesterol in vertebrates. The primary bile acids, cholic acid and chenodeoxycholic acid, are synthesized in the liver and conjugated with taurine or glycine before secretion via bile into the intestine. The conversion from cholesterol to cholic and chenodeoxycholic acids involves four steps: 1) the initiation of synthesis by 7alpha-hydroxylation of sterol precursors, 2) further modifications to the ring structures, 3) side-chain oxidation and shortening (cleavage) by three carbons, and 4) conjugation of the bile acid with taurine or glycine.

[Modules complete in this genome]
* Conjugated bile acid biosynthesis, cholate => taurocholate/glycocholate (M00106)
* beta-Oxidation, peroxisome, tri/dihydroxycholestanoyl-CoA => choloyl/chenodeoxycholoyl-CoA (M00862)

[Related pathways]
* Steroid biosynthesis
